EMBL GEMs Acidaminococcus timonensis Marseille P2764: Lipopolysaccharide Biosynthesis / Recycling
Organism: Acidaminococcus timonensis Marseille P2764
53 reactions and 19 genes.
The model file names no subsystems; reactions are grouped by the subsystem or pathway that their identifiers have in BiGG, VMH, KEGG or MetaCyc, so a group may be only a fragment of its pathway.

1. 3-deoxy -D-manno-octulosonic -acid 8-phosphate synthase, EC 2.5.1.55
   D-Arabinose 5-phosphate + H2O + Phosphoenolpyruvate => 3-Deoxy-D-manno-octulosonate 8-phosphate + Phosphate  (cytosol)
   Genes: kdsA

2. 3-deoxy-manno-octulosonate-8-phosphatase, EC 3.1.3.45
   H2O + 3-Deoxy-D-manno-octulosonate 8-phosphate => 3-Deoxy-D-manno-2-octulosonate + Phosphate  (cytosol)
   Genes: BQ5462_RS10755

3. 3-deoxy-manno-octulosonate cytidylyltransferase, EC 2.7.7.38
   CTP + 3-Deoxy-D-manno-2-octulosonate => CMP-3-deoxy-D-manno-octulosonate + Diphosphate  (cytosol)
   Genes: kdsB

4. 3-deoxy-D-manno-octulosonic acid transferase, EC 2.4.99.12
   CMP-3-deoxy-D-manno-octulosonate + 2,3,2'3'-Tetrakis(beta-hydroxymyristoyl)-D-glucosaminyl-1,6-beta-D-glucosamine 1,4'-bisphosphate => CMP + H+ + KDO-lipid IV(A)  (cytosol)
   Genes: lpxK

5. 3-deoxy-D-manno-octulosonic acid transferase, EC 2.4.99.13
   CMP-3-deoxy-D-manno-octulosonate + KDO-lipid IV(A) => CMP + H+ + KDO(2)-lipid IV(A)  (cytosol)
   Genes: lpxK

6. Endotoxin Synthesis (lauroyl transferase), EC 2.3.1.241
   Dodecanoyl-ACP (n-C12:0ACP) + KDO(2)-lipid IV(A) => Acyl carrier protein + KDO(2)-lipid IV(A) with laurate  (cytosol)
   Genes: BQ5462_RS10805

7. UDP-N-acetylglucosamine acyltransferase, EC 2.3.1.129
   (R)-3-Hydroxytetradecanoyl-[acyl-carrier protein] + UDP-N-acetyl-D-glucosamine <=> Acyl carrier protein + UDP-3-O-(3-hydroxytetradecanoyl)-N-acetylglucosamine  (cytosol)
   Genes: lpxA

8. UDP-2-N-acetylglucose-2,3-diamine acyltransferase
   (R)-3-Hydroxytetradecanoyl-[acyl-carrier protein] + UDP-2-N-acetylglucose-2,3-diamine <=> Acyl carrier protein + H+ + UDP-3-N-(3-hydroxytetradecanoyl)-2-N-acetylglucosediamine  (cytosol)
   Genes: lpxA

9. UDP-3-N-2-N-acetylglucosediamine deacetylase
   H2O + UDP-3-N-(3-hydroxytetradecanoyl)-2-N-acetylglucosediamine => Acetate + UDP-3-N-(3-hydroxytetradecanoyl)-glucose-2,3-diamine  (cytosol)

10. UDP-3-N-(3-hydroxymyristoyl)glucosediamine 2-N-acyltransferase
   (R)-3-Hydroxytetradecanoyl-[acyl-carrier protein] + UDP-3-N-(3-hydroxytetradecanoyl)-glucose-2,3-diamine => Acyl carrier protein + H+ + UDP-2,3-bis(3-hydroxytetradecanoyl)glucosediamine  (cytosol)
   Genes: lpxD

11. Lipid A disaccaride synthase (glucosediaminyl)
   2,3-Bis(3-hydroxytetradecanoyl)-beta-D-glucosediamine 1-phosphate + UDP-2,3-bis(3-hydroxytetradecanoyl)glucosediamine => H+ + UDP + Lipid A Disaccharide (glucosediaminyl)  (cytosol)
   Genes: WP_071143288.1

12. Tetraacyldisaccharide 4'kinase (glucosediaminyl)
   ATP + Lipid A Disaccharide (glucosediaminyl) => ADP + H+ + 2,3,2'3'-Tetrakis(beta-hydroxymyristoyl)-D-glucosaminyl-1,6-beta-D-glucosediaminyl 1,4'-bisphosphate  (cytosol)

13. 3-deoxy-D-manno-octulosonic acid transferase (glucosediaminyl)
   CMP-3-deoxy-D-manno-octulosonate + 2,3,2'3'-Tetrakis(beta-hydroxymyristoyl)-D-glucosaminyl-1,6-beta-D-glucosediaminyl 1,4'-bisphosphate => CMP + H+ + KDO-lipid IV(A) (glucosediaminyl)  (cytosol)
   Genes: lpxK

14. 3-deoxy-D-manno-octulosonic acid transferase (glucosediaminyl)
   CMP-3-deoxy-D-manno-octulosonate + KDO-lipid IV(A) (glucosediaminyl) => CMP + H+ + KDO(2)-lipid IV(A) (glucosediaminyl)  (cytosol)
   Genes: lpxK

15. Endotoxin Synthesis (lauroyl transferase) (glucosediaminyl)
   Dodecanoyl-ACP (n-C12:0ACP) + KDO(2)-lipid IV(A) (glucosediaminyl) => Acyl carrier protein + KDO(2)-lipid IV(A) with laurate (glucosediaminyl)  (cytosol)
   Genes: BQ5462_RS10805

16. Endotoxin Synthesis (myristoyl transferase) (glucosediaminyl)
   Myristoyl-ACP (n-C14:0ACP) + KDO(2)-lipid IV(A) with laurate (glucosediaminyl) => Acyl carrier protein + KDO(2)-lipid (A) (glucosediaminyl)  (cytosol)

17. Heptosyltransferase I (LPS core synthesis) (glucosediaminyl)
   ADP-L-glycero-D-manno-heptose + KDO(2)-lipid (A) (glucosediaminyl) => ADP + H+ + Heptosyl-kdo2-lipidA (glucosediaminyl)  (cytosol)

18. Heptosyltransferase II (LPS core synthesis) (glucosediaminyl)
   ADP-L-glycero-D-manno-heptose + Heptosyl-kdo2-lipidA (glucosediaminyl) => ADP + H+ + Heptosyl-heptosyl-kdo2-lipidA (glucosediaminyl)  (cytosol)
   Genes: BQ5462_RS10600

19. Glucosyltransferase (LPS core synthesis) (glucosediamine) (glucosyl-(1->4Hep1)-heptosyl-(1->3)-heptosyl-(1->5)-kdo2-lipidA)
   UDPglucose + Heptosyl-heptosyl-kdo2-lipidA (glucosediaminyl) => H+ + UDP + Glucosyl-heptosyl-heptosyl-kdo2-lipidA (glucosediamine)  (cytosol)
   Genes: BQ5462_RS04535

20. Heptosyltransferase (LPS core synthesis) (glucosediamine) (heptosyl-(1->3Hep2)-glucosyl-(1->4Hep1)-heptosyl-(1->3)-heptosyl-(1->5)-kdo2-lipidA)
   ADP-L-glycero-D-manno-heptose + Glucosyl-heptosyl-heptosyl-kdo2-lipidA (glucosediamine) => ADP + H+ + Heptosyl-glucosyl-heptosyl-heptosyl-kdo2-lipidA (glucosediamine)  (cytosol)

21. Geobacter metallireucens modelified lipid A transport via ABC system (periplasm)
   ATP [cytosol] + H2O [cytosol] + Heptosyl-glucosyl-heptosyl-heptosyl-kdo2-lipidA (glucosediamine) [cytosol] => ADP [cytosol] + H+ [cytosol] + Phosphate [cytosol] + Heptosyl-glucosyl-heptosyl-heptosyl-kdo2-lipidA (glucosediamine) [periplasm]
   Genes: msbA

22. 4-amino-4-deoxy-L-arabinotransferase (LPS lipid A modification, periplasmic face of membrane))
   Undecaprenyl phosphate-4-amino-4-deoxy-L-arabinose + Heptosyl-glucosyl-heptosyl-heptosyl-kdo2-lipidA (glucosediamine) => Undecaprenyl phosphate + 4-Amino-4-deoxy-L-arabinose modified core oligosaccharide lipid A (G. metallireducens, variant 2)  (periplasm)
   Genes: BQ5462_RS00485

23. G. metallireducens core lipid A transport via ABC system (periplasm to extracellular)
   ATP [cytosol] + H2O [cytosol] + 4-Amino-4-deoxy-L-arabinose modified core oligosaccharide lipid A (G. metallireducens, variant 2) [periplasm] => ADP [cytosol] + H+ [cytosol] + Phosphate [cytosol] + 4-Amino-4-deoxy-L-arabinose modified core oligosaccharide lipid A (G. metallireducens, variant 2) [extracellular space]

24. Undecaprenyl phosphate transport (cytoplasm to periplasm)
   Undecaprenyl phosphate [periplasm] => Undecaprenyl phosphate [cytosol]

25. UDP-N-2,N-3-di-(3-hydroxyacyl)glucosediamine pyrophosphatase
   H2O + UDP-2,3-bis(3-hydroxytetradecanoyl)glucosediamine => 2 H+ + UMP + 2,3-Bis(3-hydroxytetradecanoyl)-beta-D-glucosediamine 1-phosphate  (cytosol)

26. UDP-3-O-acetylglucosamine deacetylase, EC 3.5.1.108
   H2O + UDP-3-O-(3-hydroxytetradecanoyl)-N-acetylglucosamine => Acetate + UDP-3-O-(3-hydroxytetradecanoyl)-D-glucosamine  (cytosol)
   Genes: lpxC

27. UDP-3-O-(3-hydroxymyristoyl)glucosamine acyltransferase, EC 2.3.1.191
   (R)-3-Hydroxytetradecanoyl-[acyl-carrier protein] + UDP-3-O-(3-hydroxytetradecanoyl)-D-glucosamine => Acyl carrier protein + H+ + UDP-2,3-bis(3-hydroxytetradecanoyl)glucosamine  (cytosol)
   Genes: lpxD

28. Lipid A disaccaride synthase, EC 2.4.1.182
   2,3-Bis(3-hydroxytetradecanoyl)-beta-D-glucosaminyl 1-phosphate + UDP-2,3-bis(3-hydroxytetradecanoyl)glucosamine => H+ + Lipid A Disaccharide + UDP  (cytosol)
   Genes: WP_071143288.1

29. Tetraacyldisaccharide 4'kinase, EC 2.7.1.130
   ATP + Lipid A Disaccharide => ADP + H+ + 2,3,2'3'-Tetrakis(beta-hydroxymyristoyl)-D-glucosaminyl-1,6-beta-D-glucosamine 1,4'-bisphosphate  (cytosol)

30. UDP-sugar hydrolase, EC 3.6.1.54
   H2O + UDP-2,3-bis(3-hydroxytetradecanoyl)glucosamine => 2 H+ + 2,3-Bis(3-hydroxytetradecanoyl)-beta-D-glucosaminyl 1-phosphate + UMP  (cytosol)

31. Endotoxin Synthesis (myristoyl transferase), EC 2.3.1.243
   KDO(2)-lipid IV(A) with laurate + Myristoyl-ACP (n-C14:0ACP) => Acyl carrier protein + KDO(2)-lipid (A)  (cytosol)

32. Heptosyltransferase I (LPS core synthesis), EC 2.4
   ADP-L-glycero-D-manno-heptose + KDO(2)-lipid (A) => ADP + H+ + Heptosyl-kdo2-lipidA  (cytosol)

33. Heptosyltransferase II (LPS core synthesis), EC 2
   ADP-L-glycero-D-manno-heptose + Heptosyl-kdo2-lipidA => ADP + H+ + Heptosyl-heptosyl-kdo2-lipidA  (cytosol)
   Genes: BQ5462_RS10600

34. Glucosyltransferase (LPS core synthesis) (glucosyl-(1->4Hep1)-heptosyl-(1->3)-heptosyl-(1->5)-kdo2-lipidA)
   Heptosyl-heptosyl-kdo2-lipidA + UDPglucose => H+ + UDP + Glucosyl-heptosyl-heptosyl-kdo2-lipidA  (cytosol)
   Genes: BQ5462_RS04535

35. Heptosyltransferase (LPS core synthesis) (heptosyl-(1->3Hep2)-glucosyl-(1->4Hep1)-heptosyl-(1->3)-heptosyl-(1->5)-kdo2-lipidA)
   ADP-L-glycero-D-manno-heptose + Glucosyl-heptosyl-heptosyl-kdo2-lipidA => ADP + H+ + Heptosyl-glucosyl-heptosyl-heptosyl-kdo2-lipidA  (cytosol)

36. Geobacter metallireucens modelified lipid A transport via ABC system (periplasm)
   ATP [cytosol] + H2O [cytosol] + Heptosyl-glucosyl-heptosyl-heptosyl-kdo2-lipidA [cytosol] => ADP [cytosol] + H+ [cytosol] + Phosphate [cytosol] + Heptosyl-glucosyl-heptosyl-heptosyl-kdo2-lipidA [periplasm]
   Genes: msbA

37. 4-amino-4-deoxy-L-arabinotransferase (LPS lipid A modification, periplasmic face of membrane))
   Undecaprenyl phosphate-4-amino-4-deoxy-L-arabinose + Heptosyl-glucosyl-heptosyl-heptosyl-kdo2-lipidA => Undecaprenyl phosphate + 4-Amino-4-deoxy-L-arabinose modified core oligosaccharide lipid A (G. metallireducens, variant 1)  (periplasm)
   Genes: BQ5462_RS00485

38. G. metallireducens core lipid A transport via ABC system (periplasm to extracellular)
   ATP [cytosol] + H2O [cytosol] + 4-Amino-4-deoxy-L-arabinose modified core oligosaccharide lipid A (G. metallireducens, variant 1) [periplasm] => ADP [cytosol] + H+ [cytosol] + Phosphate [cytosol] + 4-Amino-4-deoxy-L-arabinose modified core oligosaccharide lipid A (G. metallireducens, variant 1) [extracellular space]

39. Lipid A transport via ABC system (periplasm)
   ATP [cytosol] + H2O [cytosol] + KDO(2)-lipid (A) [cytosol] => ADP [cytosol] + H+ [cytosol] + Phosphate [cytosol] + KDO(2)-lipid (A) [periplasm]
   Genes: BQ5462_RS05855 or msbA

40. Phosphoethanolamine transferase (c-C16:1)
   KDO(2)-lipid (A) + Phosphatidylethanolamine (dihexadec-9enoyl, n-C16:1) => 1,2-Diacyl-sn-glycerol (dihexadec-9-enoyl, n-C16:1) + Phosphoethanolamine KDO(2)-lipid (A)  (periplasm)
   Genes: BQ5462_RS05130

41. Phosphoethanolamine lipid A transport via ABC system (periplasm to extracellular)
   ATP [cytosol] + H2O [cytosol] + Phosphoethanolamine KDO(2)-lipid (A) [periplasm] => ADP [cytosol] + H+ [cytosol] + Phosphate [cytosol] + Phosphoethanolamine KDO(2)-lipid (A) [extracellular space]

42. Phosphoethanolamine lipid A transport via vector (periplasm to extracellular)
   Phosphoethanolamine KDO(2)-lipid (A) [periplasm] => Phosphoethanolamine KDO(2)-lipid (A) [extracellular space]

43. Phosphoethanolamine transferase (c-C16:1)
   KDO(2)-lipid (A) + Phosphatidylethanolamine (dioctadec-11-enoyl, n-C18:1) => 1,2-Diacyl-sn-glycerol (dioctadec-11-enoyl, n-C18:1) + Phosphoethanolamine KDO(2)-lipid (A)  (periplasm)
   Genes: BQ5462_RS05130

44. Sedoheptulose 7-phosphate isomerase, EC 5.3.1.28
   Sedoheptulose 7-phosphate => D-Glycero-D-manno-heptose 7-phosphate  (cytosol)
   Genes: gmhA

45. D-glycero-D-manno-heptose 7-phosphate kinase
   ATP + D-Glycero-D-manno-heptose 7-phosphate => ADP + D-Glycero-D-manno-heptose 1,7-bisphosphate + H+  (cytosol)
   Genes: rfaE1

46. D-glycero-D-manno-heptose 1,7-bisphosphate phosphatase
   D-Glycero-D-manno-heptose 1,7-bisphosphate + H2O => D-Glycero-D-manno-heptose 1-phosphate + Phosphate  (cytosol)
   Genes: BQ5462_RS10610

47. D-glycero-D-manno-hepose 1-phosphate adenyltransferase, EC 2.7.7.70
   ATP + D-Glycero-D-manno-heptose 1-phosphate + H+ => ADP-D-glycero-D-manno-heptose + Diphosphate  (cytosol)
   Genes: rfaE1

48. ADP-D-glycero-D-manno-heptose epimerase, EC 5.1.3.20
   ADP-D-glycero-D-manno-heptose => ADP-L-glycero-D-manno-heptose  (cytosol)
   Genes: rfaD

49. UDP-N-acetylglucosamine 3-dehydrogenase, NAD-dependent
   NAD+ + UDP-N-acetyl-D-glucosamine <=> H+ + NADH + UDP-2-acetamido-2-deoxy-alpha-D-ribo-hexopyranos-3-ulose  (cytosol)

50. UDP-2-acetamido-2-deoxy-alpha-D-ribo-hexopyranos-3-ulose 3-aminotransferase
   L-Glutamate + UDP-2-acetamido-2-deoxy-alpha-D-ribo-hexopyranos-3-ulose <=> 2-Oxoglutarate + UDP-2-N-acetylglucose-2,3-diamine  (cytosol)

51. UDP-4''-ketopentose:UDP-4-amino-4-deoxy-L-arabinose aminotransferase, EC 2.6.1.87
   L-Glutamate + UDP-4-keto-pyranose <=> 2-Oxoglutarate + Uridine 5''-diphospho-{beta}-4-deoxy-4-amino-L-arabinose  (cytosol)

52. UDP-glucuronate C-4'' decarboxylase, EC 1.1.1.305
   NAD+ + UDP-D-glucuronate => CO2 + NADH + UDP-4-keto-pyranose  (cytosol)

53. Transport (cytoplasm to periplasm)
   Undecaprenyl phosphate-4-amino-4-deoxy-L-arabinose [cytosol] => Undecaprenyl phosphate-4-amino-4-deoxy-L-arabinose [periplasm]